L-histidine biosynthesis in Pseudomonas trivialis

Class: Amino-acid biosynthesis. Proteins placed by automatic annotation (unreviewed entries).

Sub-pathway: L-histidine from 5-phospho-alpha-D-ribose 1-diphosphate
Step 1 of 9: ATP phosphoribosyltransferase (EC 2.4.2.17). Genes: hisG (AA957_09505, A0A0H5AQ18)
  1-(5-phospho-beta-D-ribosyl)-ATP + diphosphate = 5-phospho-alpha-D-ribose 1-diphosphate + ATP [RHEA:18473]
Step 2 of 9: phosphoribosyl-ATP diphosphatase (EC 3.6.1.31). Genes: hisE (AA957_12155, A0A0H5A9Z2)
  1-(5-phospho-beta-D-ribosyl)-ATP + H2O = 1-(5-phospho-beta-D-ribosyl)-5'-AMP + diphosphate + H(+) [RHEA:22828]
Step 3 of 9: phosphoribosyl-AMP cyclohydrolase (EC 3.5.4.19); phosphoribosyl-ATP diphosphatase (EC 3.6.1.31). Genes: hisI (AA957_12150, A0A0H5ARD8)
  1-(5-phospho-beta-D-ribosyl)-5'-AMP + H2O = 1-(5-phospho-beta-D-ribosyl)-5-[(5-phospho-beta-D-ribosylamino)methylideneamino]imidazole-4-carboxamide [RHEA:20049]
  1-(5-phospho-beta-D-ribosyl)-ATP + H2O = 1-(5-phospho-beta-D-ribosyl)-5'-AMP + diphosphate + H(+) [RHEA:22828]
Step 4 of 9: 1-(5-phosphoribosyl)-5-[(5-phosphoribosylamino)methylideneamino]imidazole-4-carboxamide isomerase (EC 5.3.1.16). Genes: hisA (AA957_12440, A0A0H5ARH8)
  1-(5-phospho-beta-D-ribosyl)-5-[(5-phospho-beta-D-ribosylamino)methylideneamino]imidazole-4-carboxamide = 5-[(5-phospho-1-deoxy-D-ribulos-1-ylimino)methylamino]-1-(5-phospho-beta-D-ribosyl)imidazole-4-carboxamide [RHEA:15469]
Step 5 of 9: imidazole glycerol-phosphate synthase (EC 4.3.2.10). Genes: hisF (AA957_12435, A0A0H5A7J0), AA957_05840 (A0A0H5A7T7)
  5-[(5-phospho-1-deoxy-D-ribulos-1-ylimino)methylamino]-1-(5-phospho-beta-D-ribosyl)imidazole-4-carboxamide + L-glutamine = D-erythro-1-(imidazol-4-yl)glycerol 3-phosphate + 5-amino-1-(5-phospho-beta-D-ribosyl)imidazole-4-carboxamide + L-glutamate + H(+) [RHEA:24793]
Step 5 of 9: imidazole glycerol-phosphate synthase (EC 4.3.2.10); glutaminase (EC 3.5.1.2). Genes: hisH (AA957_05845, A0A0H5A425), hisH (AA957_12450, A0A0H5A781)
  5-[(5-phospho-1-deoxy-D-ribulos-1-ylimino)methylamino]-1-(5-phospho-beta-D-ribosyl)imidazole-4-carboxamide + L-glutamine = D-erythro-1-(imidazol-4-yl)glycerol 3-phosphate + 5-amino-1-(5-phospho-beta-D-ribosyl)imidazole-4-carboxamide + L-glutamate + H(+) [RHEA:24793]
  L-glutamine + H2O = L-glutamate + NH4(+) [RHEA:15889]
Step 6 of 9: imidazoleglycerol-phosphate dehydratase (EC 4.2.1.19). Genes: hisB (AA957_12455, A0A0H5AB81)
  D-erythro-1-(imidazol-4-yl)glycerol 3-phosphate = 3-(imidazol-4-yl)-2-oxopropyl phosphate + H2O [RHEA:11040]
Step 7 of 9: histidinol-phosphate transaminase (EC 2.6.1.9). Genes: hisC (AA957_05945, A0A0H5A7V3), hisC (AA957_09495, A0A0H5A9S9)
  L-histidinol phosphate + 2-oxoglutarate = 3-(imidazol-4-yl)-2-oxopropyl phosphate + L-glutamate [RHEA:23744]
Step 9 of 9: histidinol dehydrogenase (EC 1.1.1.23). Genes: hisD (AA957_09500, A0A0H5A606)
  L-histidinol + 2 NAD(+) + H2O = L-histidine + 2 NADH + 3 H(+) [RHEA:20641]

Not placed at a step:
Other members. Genes: hisZ (AA957_11455, A0A0H5A6X9)
